Glycerol degradation via glycerol kinase pathway in Halonotius aquaticus

Class: Polyol metabolism. Proteins placed by automatic annotation (unreviewed entries).

Sub-pathway: glycerone phosphate from sn-glycerol 3-phosphate (anaerobic route)
Step 1 of 1: glycerol-3-phosphate dehydrogenase (EC 1.1.5.3). Genes: glpA (DM826_04820, A0A3A6PZ76)
  a quinone + sn-glycerol 3-phosphate = dihydroxyacetone phosphate + a quinol [RHEA:18977]
